Organism: Lolium perenne
Source: MapMan bin assignment (PLAZA 5.0)

Genes assigned to this bin (1):
- V3.Lp_chr5_0G7162

MapMan bin: Protein biosynthesis > ribosome biogenesis > small ribosomal subunit (SSU) > SSU processome > pre-40S ribosomal subunit nuclear assembly > UtpC module > assembly factor (UTP22)
Identifier: 17.1.3.2.1.4.1
Parent bin: Protein biosynthesis > ribosome biogenesis > small ribosomal subunit (SSU) > SSU processome > pre-40S ribosomal subunit nuclear assembly > UtpC module
